Pathway: Vitamin B6 metabolism - Streptococcus cristatus
KEGG pathway soi00750
Organism: Streptococcus cristatus (Prokaryotes > Bacteria > Bacilli > Streptococcus)
The steps and any description are KEGG's general ones. This genome's genes are matched to them by orthology.
Class: Metabolism > Metabolism of cofactors and vitamins

[Reactions]
  2-Oxo-3-hydroxy-4-phosphobutanoate <=> O-Phospho-4-hydroxy-L-threonine. O-Phospho-4-hydroxy-L-threonine + 2-Oxoglutarate <=> 2-Oxo-3-hydroxy-4-phosphobutanoate + L-Glutamate (R05085, EC 2.6.1.52). Catalysed by phosphoserine aminotransferase: I872_06255.
  O-Phospho-4-hydroxy-L-threonine => 4-Hydroxy-L-threonine. O-Phospho-4-hydroxy-L-threonine + H2O <=> 4-Hydroxy-L-threonine + Orthophosphate (R05086, EC 4.2.3.1). Catalysed by threonine synthase: I872_00345.
  Pyridoxal => Pyridoxal phosphate. ATP + Pyridoxal <=> ADP + Pyridoxal phosphate (R00174, EC 2.7.1.35). Catalysed by pyridoxine kinase: I872_08755.
  Pyridoxine => Pyridoxine phosphate. ATP + Pyridoxine <=> ADP + Pyridoxine phosphate (R01909, EC 2.7.1.35). Catalysed by pyridoxine kinase: I872_08755.
  Pyridoxamine => Pyridoxamine phosphate. ATP + Pyridoxamine <=> ADP + Pyridoxamine phosphate (R02493, EC 2.7.1.35). Catalysed by pyridoxine kinase: I872_08755.
